Organism: Helicobacter bizzozeronii CIII-1. Proteins placed by automatic annotation (unreviewed entries).

Sub-pathway: L-tryptophan from chorismate
Step 2 of 5: anthranilate phosphoribosyltransferase (EC 2.4.2.18). Genes: trpD (HBZC1_14250, F8KU72)
  N-(5-phospho-beta-D-ribosyl)anthranilate + diphosphate = 5-phospho-alpha-D-ribose 1-diphosphate + anthranilate [RHEA:11768]
Step 4 of 5: indole-3-glycerol-phosphate synthase (EC 4.1.1.48). Genes: HBZC1_03670 (F8KRH0)
  1-(2-carboxyphenylamino)-1-deoxy-D-ribulose 5-phosphate + H(+) = (1S,2R)-1-C-(indol-3-yl)glycerol 3-phosphate + CO2 + H2O [RHEA:23476]
Step 4 of 5: indole-3-glycerol-phosphate synthase (EC 4.1.1.48); phosphoribosylanthranilate isomerase (EC 5.3.1.24). Genes: trpF (HBZC1_14240, F8KU71)
  1-(2-carboxyphenylamino)-1-deoxy-D-ribulose 5-phosphate + H(+) = (1S,2R)-1-C-(indol-3-yl)glycerol 3-phosphate + CO2 + H2O [RHEA:23476]
  N-(5-phospho-beta-D-ribosyl)anthranilate = 1-(2-carboxyphenylamino)-1-deoxy-D-ribulose 5-phosphate [RHEA:21540]
Step 5 of 5: tryptophan synthase (EC 4.2.1.20). Genes: trpA (HBZC1_14220, F8KU69), trpB (HBZC1_14230, F8KU70)
  (1S,2R)-1-C-(indol-3-yl)glycerol 3-phosphate + L-serine = D-glyceraldehyde 3-phosphate + L-tryptophan + H2O [RHEA:10532]

Pathway: L-tryptophan biosynthesis (amino-acid biosynthesis) in Helicobacter bizzozeronii CIII-1.
